Cellular respiration > oxidative phosphorylation > cytochrome c oxidase complex > core components > component COX6b
Punica granatum, MapMan bin assignment (PLAZA 5.0)

Identifier: 2.4.5.1.7
Parent bin: Cellular respiration > oxidative phosphorylation > cytochrome c oxidase complex > core components

Genes assigned to this bin (3):
- PGR031G1133
- PGR031G2255
- PGR142G2287
